# Phytohormone action > abscisic acid > perception and signalling > receptor activities > recruitment factor (CAR)

Organism: Trochodendron aralioides
Source: MapMan bin assignment (PLAZA 5.0)

Genes assigned to this bin (4):
- TAR374G1640
- TAR622G0176
- TAR371G0243
- TAR371G0738

Identifier: 11.1.2.1.2
Parent bin: Phytohormone action > abscisic acid > perception and signalling > receptor activities
